One subsystem of EMBL GEMs Thermosipho melanesiensis BI429, a genome-scale metabolic model of Thermosipho melanesiensis BI429: 4 reactions and 4 genes.
The model file names no subsystems; reactions are grouped by the subsystem or pathway that their identifiers have in BiGG, VMH, KEGG or MetaCyc, so a group may be only a fragment of its pathway.

1. Dihydrodipicolinate reductase (NADH) reversible, EC 1.3.1.26
   2,3-Dihydrodipicolinate + H+ + NADH <=> NAD+ + 2,3,4,5-Tetrahydrodipicolinate  (cytosol)
   Genes: WP_012058068.1

2. L-2,3,4,5-tetrahydrodipicolinate N2-acetyltransferase, EC 2.3.1.89
   Acetyl-CoA + H2O + 2,3,4,5-Tetrahydrodipicolinate => CoA + N-Acetyl-L-2-amino-6-oxopimelate  (cytosol)
   Genes: WP_012058069.1

3. E N-acetyl-L,L-diaminopimelate aminotransferase, EC 2.6.1.-
   L-Glutamate + N-Acetyl-L-2-amino-6-oxopimelate <=> 2-Oxoglutarate + N6-Acetyl-LL-2,6-diaminoheptanedioate  (cytosol)
   Genes: WP_012058071.1

4. N-acetyl-L,L-diaminopimelate deacetylase, EC 3.5.1.47
   H2O + N6-Acetyl-LL-2,6-diaminoheptanedioate <=> LL-2,6-Diaminoheptanedioate + Acetate  (cytosol)
   Genes: WP_012057265.1

Genes: WP_012058071.1, WP_012057265.1, WP_012058068.1, WP_012058069.1

Subsystem: Lysine biosynthesis